A KEGG organism pathway
Organism: Lachnospiraceae bacterium KM106-2 (Prokaryotes > Bacteria > Clostridia > unclassified Lachnospiraceae)
The steps and any description are KEGG's general ones. This genome's genes are matched to them by orthology.

Reaction sequence 1 (genes listed for only part of it):
Step 1: Malonyl-[acyl-carrier protein] => Malonyl-[acp] methyl ester. Reaction R09543. No gene is listed for this step.
Step 2: Malonyl-[acp] methyl ester => 3-Ketoglutaryl-[acp] methyl ester. Malonyl-[acp] methyl ester + Malonyl-[acyl-carrier protein] <=> 3-Ketoglutaryl-[acp] methyl ester + CO2 + Acyl-carrier protein (R10115, EC 2.3.1.179). Catalysed by 3-oxoacyl-[acyl-carrier-protein] synthase II: lbkm_0312.
Step 3: 3-Ketoglutaryl-[acp] methyl ester => 3-Hydroxyglutaryl-[acp] methyl ester. 3-Ketoglutaryl-[acp] methyl ester + NADPH + H+ <=> 3-Hydroxyglutaryl-[acp] methyl ester + NADP+ (R10116, EC 1.1.1.100). Catalysed by 3-oxoacyl-[acyl-carrier protein] reductase: lbkm_0311, lbkm_0791, lbkm_3103, lbkm_3560.
Step 4: 3-Hydroxyglutaryl-[acp] methyl ester => Enoylglutaryl-[acp] methyl ester. 3-Hydroxyglutaryl-[acp] methyl ester <=> Enoylglutaryl-[acp] methyl ester + H2O (R10117, EC 4.2.1.59). Catalysed by 3-hydroxyacyl-[acyl-carrier-protein] dehydratase: lbkm_0314.
Step 5: Enoylglutaryl-[acp] methyl ester => Glutaryl-[acp] methyl ester. Reaction R10118. No gene is listed for this step.
Step 6: Glutaryl-[acp] methyl ester => 3-Ketopimeloyl-[acp] methyl ester. Glutaryl-[acp] methyl ester + Malonyl-[acyl-carrier protein] <=> 3-Ketopimeloyl-[acp] methyl ester + CO2 + Acyl-carrier protein (R10119, EC 2.3.1.179). Catalysed by 3-oxoacyl-[acyl-carrier-protein] synthase II: lbkm_0312.
Step 7: 3-Ketopimeloyl-[acp] methyl ester => 3-Hydroxypimeloyl-[acp] methyl ester. 3-Ketopimeloyl-[acp] methyl ester + NADPH + H+ <=> 3-Hydroxypimeloyl-[acp] methyl ester + NADP+ (R10120, EC 1.1.1.100). Catalysed by 3-oxoacyl-[acyl-carrier protein] reductase: lbkm_0311, lbkm_0791, lbkm_3103, lbkm_3560.
Step 8: 3-Hydroxypimeloyl-[acp] methyl ester => Enoylpimeloyl-[acp] methyl ester. 3-Hydroxypimeloyl-[acp] methyl ester <=> Enoylpimeloyl-[acp] methyl ester + H2O (R10121, EC 4.2.1.59). Catalysed by 3-hydroxyacyl-[acyl-carrier-protein] dehydratase: lbkm_0314.
Step 9: Enoylpimeloyl-[acp] methyl ester => Pimeloyl-[acyl-carrier protein] methyl ester. Reaction R10122. No gene is listed for this step.
Step 10: Pimeloyl-[acyl-carrier protein] methyl ester => Pimeloyl-[acyl-carrier protein]. Reaction R09725. No gene is listed for this step.

Further reactions:
- 7,8-Diaminononanoate => Dethiobiotin. ATP + 7,8-Diaminononanoate + CO2 <=> ADP + Orthophosphate + Dethiobiotin (R03182, EC 6.3.3.3). Catalysed by dethiobiotin synthetase: lbkm_2012.
- Dethiobiotin => Biotin. Dethiobiotin + Sulfur donor + 2 S-Adenosyl-L-methionine + 2 e- + 2 H+ <=> Biotin + 2 L-Methionine + 2 5'-Deoxyadenosine (R01078, EC 2.8.1.6). Catalysed by biotin synthase: lbkm_0882, lbkm_2013.
- 8-Amino-7-(carboxyamino)nonanoate => Dethiobiotin. 8-Amino-7-(carboxyamino)nonanoate + ATP <=> Dethiobiotin + ADP + Orthophosphate (R12934, EC 6.3.3.3). Catalysed by dethiobiotin synthetase: lbkm_2012.
- Biotin => Biotinyl-5'-AMP. ATP + Biotin <=> Diphosphate + Biotinyl-5'-AMP (R01074, EC 6.3.4.15). Catalysed by BirA family transcriptional regulator, biotin operon repressor / biotin---[acetyl-CoA-carboxylase] ligase: lbkm_3004.
- Biotinyl-5'-AMP => Holo-[carboxylase]. Biotinyl-5'-AMP + Apo-[carboxylase] <=> AMP + Holo-[carboxylase] (R05145, EC 6.3.4.15). Catalysed by BirA family transcriptional regulator, biotin operon repressor / biotin---[acetyl-CoA-carboxylase] ligase: lbkm_3004.

The pathway described above: Biotin metabolism - Lachnospiraceae bacterium KM106-2
KEGG pathway lbx00780
Class: Metabolism > Metabolism of cofactors and vitamins
